EMBL GEMs Halomonas saccharevitans CGMCC 1 6493: Lipopolysaccharide Biosynthesis / Recycling
Organism: Halomonas saccharevitans CGMCC 1 6493
35 reactions and 22 genes.
The model file names no subsystems; reactions are grouped by the subsystem or pathway that their identifiers have in BiGG, VMH, KEGG or MetaCyc, so a group may be only a fragment of its pathway.

1. 3-deoxy -D-manno-octulosonic -acid 8-phosphate synthase, EC 2.5.1.55
   D-Arabinose 5-phosphate + H2O + Phosphoenolpyruvate → 3-Deoxy-D-manno-octulosonate 8-phosphate + Phosphate  (cytosol)
   Genes: WP_089848496.1

2. 3-deoxy-manno-octulosonate-8-phosphatase, EC 3.1.3.45
   H2O + 3-Deoxy-D-manno-octulosonate 8-phosphate → 3-Deoxy-D-manno-2-octulosonate + Phosphate  (cytosol)
   Genes: WP_089846051.1

3. 3-deoxy-manno-octulosonate cytidylyltransferase, EC 2.7.7.38
   CTP + 3-Deoxy-D-manno-2-octulosonate → CMP-3-deoxy-D-manno-octulosonate + Diphosphate  (cytosol)
   Genes: WP_089846158.1

4. 3-deoxy-D-manno-octulosonic acid transferase, EC 2.4.99.12
   CMP-3-deoxy-D-manno-octulosonate + 2,3,2'3'-Tetrakis(beta-hydroxymyristoyl)-D-glucosaminyl-1,6-beta-D-glucosamine 1,4'-bisphosphate → CMP + H+ + KDO-lipid IV(A)  (cytosol)
   Genes: WP_089849319.1

5. 3-deoxy-D-manno-octulosonic acid transferase, EC 2.4.99.13
   CMP-3-deoxy-D-manno-octulosonate + KDO-lipid IV(A) → CMP + H+ + KDO(2)-lipid IV(A)  (cytosol)
   Genes: WP_089849319.1

6. Endotoxin Synthesis (lauroyl transferase), EC 2.3.1.241
   Dodecanoyl-ACP (n-C12:0ACP) + KDO(2)-lipid IV(A) → Acyl carrier protein + KDO(2)-lipid IV(A) with laurate  (cytosol)
   Genes: WP_089848345.1

7. UDP-N-acetylglucosamine acyltransferase, EC 2.3.1.129
   (R)-3-Hydroxytetradecanoyl-[acyl-carrier protein] + UDP-N-acetyl-D-glucosamine ⇌ Acyl carrier protein + UDP-3-O-(3-hydroxytetradecanoyl)-N-acetylglucosamine  (cytosol)
   Genes: WP_089850278.1 or (WP_008956801.1 and WP_089850278.1)

8. UDP-3-O-acetylglucosamine deacetylase, EC 3.5.1.108
   H2O + UDP-3-O-(3-hydroxytetradecanoyl)-N-acetylglucosamine → Acetate + UDP-3-O-(3-hydroxytetradecanoyl)-D-glucosamine  (cytosol)
   Genes: WP_089846336.1

9. UDP-3-O-(3-hydroxymyristoyl)glucosamine acyltransferase, EC 2.3.1.191
   (R)-3-Hydroxytetradecanoyl-[acyl-carrier protein] + UDP-3-O-(3-hydroxytetradecanoyl)-D-glucosamine → Acyl carrier protein + H+ + UDP-2,3-bis(3-hydroxytetradecanoyl)glucosamine  (cytosol)
   Genes: WP_089850274.1

10. Lipid A disaccaride synthase, EC 2.4.1.182
   2,3-Bis(3-hydroxytetradecanoyl)-beta-D-glucosaminyl 1-phosphate + UDP-2,3-bis(3-hydroxytetradecanoyl)glucosamine → H+ + Lipid A Disaccharide + UDP  (cytosol)
   Genes: WP_089850280.1

11. Tetraacyldisaccharide 4'kinase, EC 2.7.1.130
   ATP + Lipid A Disaccharide → ADP + H+ + 2,3,2'3'-Tetrakis(beta-hydroxymyristoyl)-D-glucosaminyl-1,6-beta-D-glucosamine 1,4'-bisphosphate  (cytosol)
   Genes: WP_089846154.1

12. UDP-sugar hydrolase, EC 3.6.1.54
   H2O + UDP-2,3-bis(3-hydroxytetradecanoyl)glucosamine → 2 H+ + 2,3-Bis(3-hydroxytetradecanoyl)-beta-D-glucosaminyl 1-phosphate + UMP  (cytosol)
   Genes: WP_089850115.1

13. Endotoxin Synthesis (myristoyl transferase), EC 2.3.1.243
   KDO(2)-lipid IV(A) with laurate + Myristoyl-ACP (n-C14:0ACP) → Acyl carrier protein + KDO(2)-lipid (A)  (cytosol)

14. Heptosyltransferase I (LPS core synthesis), EC 2.4
   ADP-L-glycero-D-manno-heptose + KDO(2)-lipid (A) → ADP + H+ + Heptosyl-kdo2-lipidA  (cytosol)

15. Heptosyltransferase II (LPS core synthesis), EC 2
   ADP-L-glycero-D-manno-heptose + Heptosyl-kdo2-lipidA → ADP + H+ + Heptosyl-heptosyl-kdo2-lipidA  (cytosol)
   Genes: WP_089849307.1 or WP_089849315.1

16. Glucosyltransferase (LPS core synthesis) (glucosyl-(1->4Hep1)-heptosyl-(1->3)-heptosyl-(1->5)-kdo2-lipidA)
   Heptosyl-heptosyl-kdo2-lipidA + UDPglucose → H+ + UDP + Glucosyl-heptosyl-heptosyl-kdo2-lipidA  (cytosol)
   Genes: WP_089849311.1

17. Heptosyltransferase (LPS core synthesis) (heptosyl-(1->3Hep2)-glucosyl-(1->4Hep1)-heptosyl-(1->3)-heptosyl-(1->5)-kdo2-lipidA)
   ADP-L-glycero-D-manno-heptose + Glucosyl-heptosyl-heptosyl-kdo2-lipidA → ADP + H+ + Heptosyl-glucosyl-heptosyl-heptosyl-kdo2-lipidA  (cytosol)

18. Geobacter metallireucens modelified lipid A transport via ABC system (periplasm)
   ATP [cytosol] + H2O [cytosol] + Heptosyl-glucosyl-heptosyl-heptosyl-kdo2-lipidA [cytosol] → ADP [cytosol] + H+ [cytosol] + Phosphate [cytosol] + Heptosyl-glucosyl-heptosyl-heptosyl-kdo2-lipidA [periplasm]
   Genes: WP_089846321.1

19. 4-amino-4-deoxy-L-arabinotransferase (LPS lipid A modification, periplasmic face of membrane))
   Undecaprenyl phosphate-4-amino-4-deoxy-L-arabinose + Heptosyl-glucosyl-heptosyl-heptosyl-kdo2-lipidA → Undecaprenyl phosphate + 4-Amino-4-deoxy-L-arabinose modified core oligosaccharide lipid A (G. metallireducens, variant 1)  (periplasm)

20. G. metallireducens core lipid A transport via ABC system (periplasm to extracellular)
   ATP [cytosol] + H2O [cytosol] + 4-Amino-4-deoxy-L-arabinose modified core oligosaccharide lipid A (G. metallireducens, variant 1) [periplasm] → ADP [cytosol] + H+ [cytosol] + Phosphate [cytosol] + 4-Amino-4-deoxy-L-arabinose modified core oligosaccharide lipid A (G. metallireducens, variant 1) [extracellular space]

21. Undecaprenyl phosphate transport (cytoplasm to periplasm)
   Undecaprenyl phosphate [periplasm] → Undecaprenyl phosphate [cytosol]

22. Lipid A transport via ABC system (periplasm)
   ATP [cytosol] + H2O [cytosol] + KDO(2)-lipid (A) [cytosol] → ADP [cytosol] + H+ [cytosol] + Phosphate [cytosol] + KDO(2)-lipid (A) [periplasm]
   Genes: WP_089846321.1

23. Lipid A transport via vector (periplasm to extracellular)
   KDO(2)-lipid (A) [periplasm] → KDO(2)-lipid (A) [extracellular space]

24. Endotoxin Synthesis (palmitoleoyl ACP)
   Cis-hexadec-9-enoyl-[acyl-carrier protein] (n-C16:1) + KDO(2)-lipid IV(A) → Acyl carrier protein + KDO(2)-lipid IV(A) with palmitoleoyl  (cytosol)
   Genes: WP_089848345.1

25. Endotoxin Synthesis (myristoyl transferase)
   KDO(2)-lipid IV(A) with palmitoleoyl + Myristoyl-ACP (n-C14:0ACP) → Acyl carrier protein + Cold adapted KDO(2)-lipid (A)  (cytosol)

26. Lipid (cold) A transport via ABC system (periplasm)
   ATP [cytosol] + H2O [cytosol] + Cold adapted KDO(2)-lipid (A) [cytosol] → ADP [cytosol] + H+ [cytosol] + Phosphate [cytosol] + Cold adapted KDO(2)-lipid (A) [periplasm]
   Genes: WP_089846321.1

27. Cold lipid A transport via vector (periplasm to extracellular)
   Cold adapted KDO(2)-lipid (A) [periplasm] → Cold adapted KDO(2)-lipid (A) [extracellular space]

28. Sedoheptulose 7-phosphate isomerase, EC 5.3.1.28
   Sedoheptulose 7-phosphate → D-Glycero-D-manno-heptose 7-phosphate  (cytosol)
   Genes: WP_089846098.1 or WP_089851195.1

29. D-glycero-D-manno-heptose 7-phosphate kinase
   ATP + D-Glycero-D-manno-heptose 7-phosphate → ADP + D-Glycero-D-manno-heptose 1,7-bisphosphate + H+  (cytosol)
   Genes: WP_089849317.1

30. D-glycero-D-manno-heptose 1,7-bisphosphate phosphatase
   D-Glycero-D-manno-heptose 1,7-bisphosphate + H2O → D-Glycero-D-manno-heptose 1-phosphate + Phosphate  (cytosol)

31. D-glycero-D-manno-hepose 1-phosphate adenyltransferase, EC 2.7.7.70
   ATP + D-Glycero-D-manno-heptose 1-phosphate + H+ → ADP-D-glycero-D-manno-heptose + Diphosphate  (cytosol)
   Genes: WP_089849317.1

32. ADP-D-glycero-D-manno-heptose epimerase, EC 5.1.3.20
   ADP-D-glycero-D-manno-heptose → ADP-L-glycero-D-manno-heptose  (cytosol)
   Genes: WP_089849306.1

33. UDP-glucuronate C-4'' decarboxylase, EC 1.1.1.305
   NAD+ + UDP-D-glucuronate → CO2 + NADH + UDP-4-keto-pyranose  (cytosol)

34. UDP-4''-ketopentose:UDP-4-amino-4-deoxy-L-arabinose aminotransferase, EC 2.6.1.87
   L-Glutamate + UDP-4-keto-pyranose ⇌ 2-Oxoglutarate + Uridine 5''-diphospho-{beta}-4-deoxy-4-amino-L-arabinose  (cytosol)
   Genes: WP_089850181.1 or WP_089851958.1

35. Transport (cytoplasm to periplasm)
   Undecaprenyl phosphate-4-amino-4-deoxy-L-arabinose [cytosol] → Undecaprenyl phosphate-4-amino-4-deoxy-L-arabinose [periplasm]